NADH dehydrogenase in Blautia hansenii DSM 20583

Genome GCF_002222595.2 (Clostridia); 3 of 15 orthologous groups present.

- NuoI, Formate hydrogenlyase subunit 6/NADH:ubiquinone oxidoreductase 23 kD subunit (chain I) (COG1143; EC 7.1.1.2): CGC63_RS08995 (WP_003020910.1, 901 aa)
- NuoF, NADH:ubiquinone oxidoreductase, NADH-binding 51 kD subunit (chain F) (COG1894; EC 7.1.1.2): CGC63_RS09030 (WP_003020887.1, 624 aa)
- NuoE, NADH:ubiquinone oxidoreductase 24 kD subunit (chain E) (COG1905; EC 7.1.1.2): CGC63_RS08695 (WP_022239887.1, 153 aa), CGC63_RS09025 (WP_003020891.1, 159 aa)
Not found in this genome: NuoB (COG0377), NuoD (COG0649), NuoK (COG0713), NuoA (COG0838), NuoJ (COG0839), NuoC (COG0852), NuoH (COG1005), NuoN (COG1007), NuoM (COG1008), NuoL (COG1009), NuoG (COG1034), NDUFA12 (COG3761)
